Organism: Solanum melongena
Source: EggplantCyc enzyme list, placed on PMN pathways by enzyme name (computationally predicted pathway/genome database)

Reactions in order:
1. (2E,6E)-farnesyl diphosphate + 3-methylbut-3-en-1-yl diphosphate => geranylgeranyl diphosphate + diphosphate (EC 2.5.1.29)
   enzyme: geranylgeranyl diphosphate synthase, encoded by SME2.5_00319.1_G00017.1, SME2.5_04260.1_G00006.1, SME2.5_04657.1_G00002.1, SME2.5_04657.1_G00003.1, SME2.5_04657.1_G00004.1, SME2.5_01196.1_G00012.1, SME2.5_01223.1_G00005.1
2. geranylgeranyl diphosphate + NADPH + H+ => dihydrogeranylgeranyl diphosphate + NADP+ (EC 1.3.1)
   enzyme: geranylgeranyl diphosphate reductase, encoded by SME2.5_00669.1_G00006.1, SME2.5_00701.1_G00010.1
3. dihydrogeranylgeranyl diphosphate + NADPH + H+ => tetrahydrogeranylgeranyl diphosphate + NADP+ (EC 1.3.1)
   enzyme: dihydrogeranylgeranyl diphosphate reductase, encoded by SME2.5_00669.1_G00006.1, SME2.5_00701.1_G00010.1
4. tetrahydrogeranylgeranyl diphosphate + NADPH + H+ => phytyl diphosphate + NADP+ (EC 1.3.1)
   enzyme: tetrahydrogeranylgeranyl diphosphate reductase, encoded by SME2.5_00669.1_G00006.1, SME2.5_00701.1_G00010.1
5. chorismate => isochorismate (EC 5.4.4.2)
   enzyme: isochorismate synthase, encoded by SME2.5_00386.1_G00009.1
6. H+ + isochorismate + 2-oxoglutarate => (1R,2S,5S,6S)-2-succinyl-5-enolpyruvyl-6-hydroxycyclohex-3-ene-1-carboxylate + CO2 (EC 2.2.1.9)
   enzyme: 2-succinyl-5-enolpyruvyl-6-hydroxy-3-cyclohexene-1-carboxylate synthase, encoded by SME2.5_01579.1_G00001.1, SME2.5_01579.1_G00004.1
7. (1R,2S,5S,6S)-2-succinyl-5-enolpyruvyl-6-hydroxycyclohex-3-ene-1-carboxylate => (1R,6R)-6-hydroxy-2-succinylcyclohexa-2,4-diene-1-carboxylate + pyruvate (EC 4.2.99.20)
   enzyme: (1R,6R)-2-succinyl-6-hydroxy-2,4-cyclohexadiene-1-carboxylate synthase, encoded by SME2.5_01579.1_G00001.1, SME2.5_01579.1_G00004.1
8. (1R,6R)-6-hydroxy-2-succinylcyclohexa-2,4-diene-1-carboxylate => 2-succinylbenzoate + H2O (EC 4.2.1.113)
   enzyme: o-succinylbenzoate synthase, encoded by SME2.5_01579.1_G00001.1, SME2.5_01579.1_G00004.1
9. 2-succinylbenzoate + coenzyme A + ATP => 4-(2'-carboxyphenyl)-4-oxobutyryl-CoA + AMP + diphosphate (EC 6.2.1.26)
   no enzyme is linked to this step in the database
10. H+ + 4-(2'-carboxyphenyl)-4-oxobutyryl-CoA => 1,4-dihydroxy-2-naphthoyl-CoA + H2O (EC 4.1.3.36)
   enzyme: 1,4-dihydroxy-2-naphthoyl-CoA synthase, encoded by SME2.5_07547.1_G00007.1
11. 1,4-dihydroxy-2-naphthoyl-CoA + H2O => H+ + 1,4-dihydroxy-2-naphthoate + coenzyme A (EC 3.1.2.28)
   enzyme: 1,4-dihydroxy-2-naphthoyl-CoA hydrolase, encoded by SME2.5_00917.1_G00010.1, SME2.5_01579.1_G00001.1, SME2.5_01579.1_G00004.1, SME2.5_00024.1_G00019.1
12. 1,4-dihydroxy-2-naphthoate + an oxidized electron carrier => 2-carboxy-1,4-naphthoquinone + a reduced two electron carrier
   no enzyme is linked to this step in the database
13. 2-carboxy-1,4-naphthoquinone + phytyl diphosphate + H+ => demethylphylloquinone + diphosphate + CO2 (EC 2.5.1.130)
   no enzyme is linked to this step in the database
14. demethylphylloquinone + NADPH + H+ => demethylphylloquinol + NADP+ (EC 1.6.5.12)
   enzyme: demethylphylloquinone dehydrogenase, encoded by SME2.5_16858.1_G00001.1, SME2.5_03898.1_G00001.1, SME2.5_04837.1_G00001.1, SME2.5_07573.1_G00001.1
15. S-adenosyl-L-methionine + demethylphylloquinol => phylloquinol + S-adenosyl-L-homocysteine + H+ (EC 2.1.1.329)
   enzyme: demethylphylloquinol methyltransferase, encoded by SME2.5_11901.1_G00002.1

Genes (20): SME2.5_00319.1_G00017.1, SME2.5_04260.1_G00006.1, SME2.5_04657.1_G00002.1, SME2.5_04657.1_G00003.1, SME2.5_04657.1_G00004.1, SME2.5_01196.1_G00012.1, SME2.5_01223.1_G00005.1, SME2.5_00669.1_G00006.1, SME2.5_00701.1_G00010.1, SME2.5_00386.1_G00009.1, SME2.5_01579.1_G00001.1, SME2.5_01579.1_G00004.1, SME2.5_07547.1_G00007.1, SME2.5_00917.1_G00010.1, SME2.5_00024.1_G00019.1, SME2.5_16858.1_G00001.1, SME2.5_03898.1_G00001.1, SME2.5_04837.1_G00001.1, SME2.5_07573.1_G00001.1, SME2.5_11901.1_G00002.1

This is the pathway superpathway of phylloquinol biosynthesis

Identifier: PWY-5863
Synonyms: superpathway of phylloquinone biosynthesis
Pathway class: Phylloquinol Biosynthesis
Sub-pathways: geranylgeranyl diphosphate biosynthesis; phytyl diphosphate biosynthesis; 2-carboxy-1,4-naphthoquinol biosynthesis; phylloquinol biosynthesis
Linked pathways: (2E,6E)-farnesyl diphosphate -> trans, trans-farnesyl diphosphate biosynthesis; chorismate -> chorismate biosynthesis I

Summary (from the reference record of this pathway):
General Background: Phylloquinone (vitamin K1, 2-methyl-3-phytyl-1,4-naphthoquinone) acts as the electron transfer cofactor A1 of photosystem I (PS I) in higher plants and cyanobacteria. In non-photosynthetic microbes the very similar compound a menaquinone plays an essential role in several anaerobic electron transport systems [PMID 8626063]. The chemical structure of menaquinone (vitamin K2) exhibits a partly unsaturated side chain consisting most often 7 prenyl units, whereas phylloquinone consists of a mostly saturated phytyl side chain of 4 units [PMID 15686525]. The biosynthesis of phylloquinone was studied in detail in the cyanobacterium Synechocystis sp. PCC 6803 and the genes encoding enzymes of this pathway were identified by comparison with genes encoding enzymes of the menaquinone biosynthetic pathway in Escherichia coli (see menaquinol-8 biosynthesis) [PMID 8626063]. With the isolation and functional confirmation of the homolog genes in Synechocystis encoding for MONOMER-13822, MONOMER-13896 [PMID 10722690], demethylphylloquinol methyltransferase [PMID 11772039], MONOMER-13897 and O-succinylbenzoate synthase, most of the enzymatic steps of the phylloquinone bisoynthesis have been determined and proven to be highly identical with those in the menaquinone biosynthesis. The biosynthesis of certain components of the multienzyme complex PS I (such as phylloquinone) in cyanobacteria and plants have been found to follow analogous routes, including corresponding enzymatic activities, reflecting the phylogenetic origin of PS I in photosynthetic microbes. About this Pathway: The enzymatic steps involved in the biosynthesis of phylloquinone in cyanobacteria and plants are almost identical to the biosynthetic route leading to the microbial complement menaquinone. The discernible step between phylloquinone and menaquinone biosynthesis is the prenylation of 1,4-dihydroxy-2-naphthoate (DHNA). The DHNA phytyltransferase catalyzes the attachment of a C-20 phytyl side chain leading to demethylphylloquinone [PMID 15686525], whereas microbial DHNA prenyltransferases attache a multiprenyl side chain, forming demethylmenaquinones. The length of the side chain varies among different species. It has been found that phylloquinone is not absolutely required for efficient electron transfer in PS I [PMID 10722690]. At least in Synechocystis sp. PCC 6803, benzoquinones such as plastoquinone-9, which usually act as secondary electron acceptors in PS II [PMID 11470786, 15681848], can efficiently replace phylloquinone in the A1-site of PS I as a one-electron cofactor. However, as shown in both Arabidopsis and Synechocystis sp. PCC 6803 mutants, the deficiency of phylloquinone causes distortions in the thylakoid structure of chloroplasts, decreases the content of PS I, and affects the functionality of PS II [PMID 15686525].
